Organism: Brassica rapa
Source: MapMan bin assignment (PLAZA 5.0)

Genes assigned to this bin (4):
BraA09t41409Z, BraA01t04275Z, BraA06t24489Z, BraA05t22689Z

MapMan bin: RNA biosynthesis > RNA polymerase II-dependent transcription > transcription co-activation > TAF module shared with SAGA/TFIId complexes > component TAF12
Identifier: 15.3.4.1.5
Parent bin: RNA biosynthesis > RNA polymerase II-dependent transcription > transcription co-activation > TAF module shared with SAGA/TFIId complexes
